# Cell cycle organisation > mitosis and meiosis > sister chromatid separation > cohesin dissociation > separase (ESP1)

Organism: Oropetium thomaeum
Source: MapMan bin assignment (PLAZA 5.0)

Genes assigned to this bin (1):
- Ot_Chr1_g04349

Identifier: 13.3.4.4.3
Parent bin: Cell cycle organisation > mitosis and meiosis > sister chromatid separation > cohesin dissociation
